# Bacterial chemotaxis - Deinococcus deserti
KEGG pathway ddr02030
Organism: Deinococcus deserti (Prokaryotes > Bacteria > Deinococcota > Deinococcus)
The steps and any description are KEGG's general ones. This genome's genes are matched to them by orthology.
Class: Cellular Processes > Cell motility

## Genes
  Deide_02750: putative CheB methylesterase [K03412; EC 3.1.1.61, 3.5.1.44]
  cheB (Deide_1p00470): putative protein-glutamate methylesterase (CheB methylesterase) [K03412; EC 3.1.1.61, 3.5.1.44]
  Deide_3p02020: putative CheB methylesterase [K03412; EC 3.1.1.61, 3.5.1.44]
  Deide_02730: putative PAS:CheB methylesterase:MCP methyltransferase, CheR-type [K13924; EC 2.1.1.80, 3.1.1.61]
  cheR (Deide_2p01020): putative protein-glutamate O-methyltransferase (Methyl-accepting chemotaxis protein O-methyltransferase) [K00575; EC 2.1.1.80]
